Flagellar assembly - Streptomyces tubbatahanensis
KEGG pathway stub02040
Organism: Streptomyces tubbatahanensis (Prokaryotes > Bacteria > Actinomycetota > Streptomyces)
Derived from the reference map by orthology, which does not show that the pathway is active here.
Class: Cellular Processes > Cell motility

Genes
MMF93_25280: RNA polymerase sigma factor [K03086]
MMF93_10565: RNA polymerase sigma factor [K03086]
whiG (MMF93_24550): RNA polymerase sigma factor WhiG [K02405]
